L-lysine degradation via saccharopine pathway in Dongia mobilis

Class: Amino-acid degradation. Proteins placed by automatic annotation (unreviewed entries).

Sub-pathway: glutaryl-CoA from L-lysine
Step 6 of 6: dihydrolipoyllysine-residue succinyltransferase (EC 2.3.1.61). Genes: A8950_2013 (A0A4R6WRT9)
  N(6)-[(R)-dihydrolipoyl]-L-lysyl-[protein] + succinyl-CoA = N(6)-[(R)-S(8)-succinyldihydrolipoyl]-L-lysyl-[protein] + CoA [RHEA:15213]
